A KEGG organism pathway
Organism: Raoultibacter timonensis (Prokaryotes > Bacteria > Actinomycetota > Raoultibacter)
Projected from a reference pathway through KEGG orthologs, so not all of it need apply to this organism.

## Reactions
- Methylphosphonate => alpha-D-Ribose 1-methylphosphonate 5-triphosphate. ATP + Methylphosphonate <=> alpha-D-Ribose 1-methylphosphonate 5-triphosphate + Adenine (R10185, EC 2.7.8.37). Catalysed by alpha-D-ribose 1-methylphosphonate 5-triphosphate synthase subunit PhnL: phnL (CE91St31_31510); alpha-D-ribose 1-methylphosphonate 5-triphosphate synthase subunit PhnI: phnI (CE91St31_31550); alpha-D-ribose 1-methylphosphonate 5-triphosphate synthase subunit PhnH: phnH (CE91St31_31560); alpha-D-ribose 1-methylphosphonate 5-triphosphate synthase subunit PhnG: CE91St31_31570.
- alpha-D-Ribose 1-methylphosphonate 5-triphosphate => alpha-D-Ribose 1-methylphosphonate 5-phosphate. alpha-D-Ribose 1-methylphosphonate 5-triphosphate + H2O <=> alpha-D-Ribose 1-methylphosphonate 5-phosphate + Diphosphate (R10186, EC 3.6.1.63). Catalysed by alpha-D-ribose 1-methylphosphonate 5-triphosphate diphosphatase: CE91St31_31520.
- alpha-D-Ribose 1-methylphosphonate 5-phosphate => Methane + alpha-D-Ribose 1,2-cyclic phosphate 5-phosphate. alpha-D-Ribose 1-methylphosphonate 5-phosphate + S-Adenosyl-L-methionine + Reduced acceptor <=> alpha-D-Ribose 1,2-cyclic phosphate 5-phosphate + Methane + L-Methionine + 5'-Deoxyadenosine + Acceptor (R10204, EC 4.7.1.1). Catalysed by alpha-D-ribose 1-methylphosphonate 5-phosphate C-P lyase: phnJ (CE91St31_31540).
- alpha-D-Ribose 1,2-cyclic phosphate 5-phosphate => D-Ribose 1,5-bisphosphate. alpha-D-Ribose 1,2-cyclic phosphate 5-phosphate + H2O <=> D-Ribose 1,5-bisphosphate (R10205, EC 3.1.4.55). Catalysed by phosphoribosyl 1,2-cyclic phosphate phosphodiesterase: CE91St31_10140.
- alpha-D-Ribose 1,2-cyclic phosphate 5-phosphate => D-Ribose 2,5-bisphosphate. alpha-D-Ribose 1,2-cyclic phosphate 5-phosphate + H2O <=> D-Ribose 2,5-bisphosphate (R10972, EC 3.1.4.57). Catalysed by phosphoribosyl 1,2-cyclic phosphate 1,2-diphosphodiesterase: CE91St31_31500.
- D-Ribose 2,5-bisphosphate => D-Ribose 5-phosphate. D-Ribose 2,5-bisphosphate + H2O <=> D-Ribose 5-phosphate + Orthophosphate (R10973, EC 3.1.4.57). Catalysed by phosphoribosyl 1,2-cyclic phosphate 1,2-diphosphodiesterase: CE91St31_31500.

Name of this pathway: Phosphonate and phosphinate metabolism - Raoultibacter timonensis
KEGG pathway rts00440
Class: Metabolism > Metabolism of other amino acids
